Organism: Amborella trichopoda
Source: MapMan bin assignment (PLAZA 5.0)

Genes assigned to this bin (2):
- ATR0706G033
- ATR0796G156

MapMan bin: Coenzyme metabolism > S-adenosyl methionine (SAM) cycle > S-adenosyl methionine synthetase
Identifier: 7.3.1
Parent bin: Coenzyme metabolism > S-adenosyl methionine (SAM) cycle
